Pyridoxal 5'-phosphate salvage in Mycobacterium heidelbergense

Class: Cofactor metabolism. Proteins placed by automatic annotation (unreviewed entries).

Sub-pathway: pyridoxal 5'-phosphate from pyridoxine 5'-phosphate
Step 1 of 1: pyridoxal 5'-phosphate synthase (EC 1.4.3.5). Genes: pdxH (BST25_19035, A0A1X0DDN6)
  pyridoxine 5'-phosphate + O2 = pyridoxal 5'-phosphate + H2O2 [RHEA:15149]
  pyridoxamine 5'-phosphate + O2 + H2O = pyridoxal 5'-phosphate + H2O2 + NH4(+) [RHEA:15817]
